Organism: Natrinema hispanicum. Proteins placed by automatic annotation (unreviewed entries).

Sub-pathway: AMP from ADP
Step 1 of 1: adenylate kinase (EC 2.7.4.3). Genes: adk (SAMN04488694_10296, A0A1G6IFX9)
  AMP + ATP = 2 ADP [RHEA:12973]

Pathway: AMP biosynthesis via salvage pathway (purine metabolism) in Natrinema hispanicum.
